RNA biosynthesis > RNA polymerase II-dependent transcription > transcription co-activation > TFIId complex > component TAF11
Daucus carota, MapMan bin assignment (PLAZA 5.0)

Identifier: 15.3.4.2.7
Parent bin: RNA biosynthesis > RNA polymerase II-dependent transcription > transcription co-activation > TFIId complex

Genes assigned to this bin (1):
- DCAR_007769
